Organism: Zoysia japonica ssp. nagirizaki
Source: MapMan bin assignment (PLAZA 5.0)

Genes assigned to this bin (6):
Zjn_sc00183.1.g00020.1.am.mk, Zjn_sc00279.1.g00040.1.am.mk, Zjn_sc01350.1.g00010.1.sm.mk, Zjn_sc00279.1.g00050.1.am.mk, Zjn_sc00279.1.g00060.1.am.mk, Zjn_sc00044.1.g00940.1.am.mk

MapMan bin: External stimuli response > pathogen > pattern-triggered immunity (PTI) network > nematode elicitor response > receptor protein kinase (NILR)
Identifier: 26.9.1.3.1
Parent bin: External stimuli response > pathogen > pattern-triggered immunity (PTI) network > nematode elicitor response
